# RNA biosynthesis > transcriptional regulation > bZIP  transcription factor superfamily > TGA transcription factor activity > transcriptional co-activator (BOP)

Organism: Brassica oleracea
Source: MapMan bin assignment (PLAZA 5.0)

Genes assigned to this bin (5):
BolC4t21907H, BolC4t25090H, BolC8t50861H, BolC4t28397H, BolC6t37578H

Identifier: 15.5.4.4.2
Parent bin: RNA biosynthesis > transcriptional regulation > bZIP  transcription factor superfamily > TGA transcription factor activity
